Organism: Arabidopsis thaliana
Source: MapMan bin assignment (MapMan store resource 532)

Flowering (53):
AGL24, AGL8, AP1, AP3, APL, AT2G10553, AT2G30120, AT2G47310, AT3G14750, AT3G18640, AT3G26850, AT5G48060, ATC, BFT, BZIP27, CAL, CO, COL1, COL2, COL3, COL4, COL5, FBH1, FBH2, FBH3,
FCA, FD, FES1, FLD, FLK, FRI, FRL1, FRL2, FT, FTIP1, FVE, FY, HB22, HB51, LD, LFY, MYB17, NFC5, PI, SEP1, SEP2, SEP3, SEP4, SUF4, SVP,
TFL1, TSF, UFO

Gametogenesis (19):
RKD3, DAZ2, GCD1, RKD2, APD1, RKD5, AT5G16100, APD2, DUO1, RHF1A, RHF2A, APD3, DUO3, MAA3, DAZ1, RKD4, RKD1, GFA2, APD4

Fertilization (16):
MLO5, MLO8, GEX2, EC1.4, EC1.1, HAP2, GEX1, DAU2, EC1.3, MLO9, EC1.5, MLO10, MLO7, GEX3, AT1G09157, EC1.2

Embryogenesis (3):
RSY3, EMB506, MEE50

Endosperm formation (1):
- GLC (HXXXD-type acyl-transferase family protein)

Seed maturation (4):
ABI3 NF-YB6 LEC1 FUS3

MapMan bin: Plant reproduction
Identifier: 28
Child terms with annotated genes: Plant reproduction > flowering (53); Plant reproduction > gametogenesis (19); Plant reproduction > fertilization (16); Plant reproduction > embryogenesis (3); Plant reproduction > endosperm formation (1); Plant reproduction > seed maturation (4)
